Organism: Helcobacillus massiliensis. Proteins placed by automatic annotation (unreviewed entries).

Sub-pathway: pyridoxal 5'-phosphate from pyridoxine 5'-phosphate
Step 1 of 1: pyridoxal 5'-phosphate synthase (EC 1.4.3.5). Genes: pdxH (FHX50_001928, A0A839R076)
  pyridoxine 5'-phosphate + O2 = pyridoxal 5'-phosphate + H2O2 [RHEA:15149]
  pyridoxamine 5'-phosphate + O2 + H2O = pyridoxal 5'-phosphate + H2O2 + NH4(+) [RHEA:15817]

Pathway: pyridoxal 5'-phosphate salvage (cofactor metabolism) in Helcobacillus massiliensis.
